5-phospho-alpha-D-ribose 1-diphosphate biosynthesis in Saccharopolyspora dendranthemae

Class: Metabolic intermediate biosynthesis. Proteins placed by automatic annotation (unreviewed entries).

Sub-pathway: 5-phospho-alpha-D-ribose 1-diphosphate from D-ribose 5-phosphate (route I)
Step 1 of 1: ribose-phosphate diphosphokinase (EC 2.7.6.1). Genes: prs (FHU35_17314, A0A561TZY0)
  D-ribose 5-phosphate + ATP = 5-phospho-alpha-D-ribose 1-diphosphate + AMP + H(+) [RHEA:15609]
